AGORA2 Acinetobacter guillouiae KCTC 23200: genome-scale metabolic model of Acinetobacter guillouiae KCTC 23200 (version 2.01)
AGORA2 reconstructs the metabolism of human-associated microbes: drafts from KBase/ModelSEED refined with the DEMETER pipeline (Heinken et al. 2023, PMID 36658342).

The model has 1366 reactions, 1215 metabolites and 724 genes. Metabolites by compartment: cytosol 991, extracellular space 112, periplasm 112.

Subsystems (reactions, genes):
- Transport, periplasmatic: 238, 0
- Glycerophospholipid metabolism: 181, 37
- Fatty acid synthesis: 130, 33
- Exchange/demand reaction: 119, 106
- Nucleotide interconversion: 48, 28
- Cell wall biosynthesis: 32, 21
- Valine, leucine, and isoleucine metabolism: 31, 44
- Lipopolysaccharide biosynthesis: 30, 11
- Citric acid cycle: 24, 17
- Glycolysis/gluconeogenesis: 23, 38
- Ubiquinone and other terpenoid-quinone biosynthesis: 22, 6
- Folate metabolism: 22, 21
- Glycine, serine, alanine, and threonine metabolism: 21, 25
- NAD metabolism: 20, 17
- Reactions with no subsystem: 20, 12
- Pyruvate metabolism: 18, 32
- Peptide metabolism: 18, 4
- Methionine and cysteine metabolism: 17, 17
- Histidine metabolism: 16, 23
- Phenylalanine metabolism: 16, 17
- Arginine and proline metabolism: 15, 24
- Terpenoid backbone biosynthesis: 14, 8
- Glyoxylate and dicarboxylate metabolism: 13, 19
- Purine catabolism: 12, 10
- Vitamin B12 metabolism: 12, 5
- Purine synthesis: 12, 11
- Vitamin B2 metabolism: 12, 12
- Pentose phosphate pathway: 12, 11
- Benzoate degradation: 11, 22
- Vitamin B6 metabolism: 10, 7
- Tryptophan metabolism: 10, 18
- CoA synthesis: 10, 8
- Thiamine metabolism: 10, 9
- Alanine and aspartate metabolism: 10, 19
- Pyrimidine synthesis: 9, 19
- Heme synthesis: 9, 8
- Lysine metabolism: 9, 5
- Butanoate metabolism: 8, 23
- Propanoate metabolism: 8, 11
- Fatty acid oxidation: 8, 12
- Glutamate metabolism: 8, 8
- Urea cycle: 7, 5
- Sulfur metabolism: 7, 14
- Pyrimidine catabolism: 7, 4
- Aminosugar metabolism: 6, 10
- Tyrosine metabolism: 5, 11
- Beta-alanine metabolism: 5, 11
- Biotin metabolism: 5, 7
- Unassigned: 5, 4
- Nucleotide salvage pathway: 4, 3
- Glutathione metabolism: 4, 8
- Pentose and glucuronate interconversions: 3, 3
- Tetrahydrobiopterin metabolism: 3, 4
- Cholesterol metabolism: 3, 2
- Fructose and mannose metabolism: 3, 4
- Naphthalene degradation: 3, 3
- Inositol phosphate metabolism: 3, 1
- Nitrogen metabolism: 3, 2
- ROS detoxification: 3, 7
- Polycyclic aromatic hydrocarbon degradation: 2, 3
- Nucleotide sugar metabolism: 2, 3
- Galactose metabolism: 2, 6
- tRNA Charging: 2, 2
- Drug metabolism: 2, 0
- Others: 2, 2
- Carbon fixation pathways in prokaryotes: 1, 9
- Aminobenzoate degradation: 1, 4
- Phosphonate and phosphinate metabolism: 1, 1
- Miscellaneous: 1, 3
- Biosynthesis of siderophore group nonribosomal peptides: 1, 1
- Aminophosphonate metabolism: 1, 1
- Oxidative phosphorylation: 1, 1